L-proline biosynthesis in Levilactobacillus suantsaii

Class: Amino-acid biosynthesis. Proteins placed by automatic annotation (unreviewed entries).

Sub-pathway: L-proline from L-glutamate 5-semialdehyde
Step 1 of 1: pyrroline-5-carboxylate reductase (EC 1.5.1.2). Genes: proC (DXH47_10535, A0A4Q0VI47), proC (DXH47_06795, A0A4Q0VK83)
  L-proline + NAD(+) = (S)-1-pyrroline-5-carboxylate + NADH + 2 H(+) [RHEA:14105]
  L-proline + NADP(+) = (S)-1-pyrroline-5-carboxylate + NADPH + 2 H(+) [RHEA:14109]
